Organism: Gossypium hirsutum
Source: MapMan bin assignment (PLAZA 5.0)

Genes assigned to this bin (4):
Gohir.A04G107700, Gohir.D04G147500, Gohir.D12G137700, Gohir.A12G134100

MapMan bin: Vesicle trafficking > post-Golgi trafficking > vesicle tethering > RAB-GTPase guanyl-nucleotide exchange > RAB-H1 GTPase nucleotide exchange factor (LOT)
Identifier: 22.3.4.3.1
Parent bin: Vesicle trafficking > post-Golgi trafficking > vesicle tethering > RAB-GTPase guanyl-nucleotide exchange
